Pathway: Tight junction - Columba livia (rock pigeon)
KEGG pathway clv04530
Organism: Columba livia (rock pigeon) (Eukaryotes > Animals > Birds > other Neoaves)
Projected from a reference pathway through KEGG orthologs, so not all of it need apply to this organism.
Class: Cellular Processes > Cellular community - eukaryotes

Tight junctions (TJs) are essential for establishing a selectively permeable barrier to diffusion through the paracellular space between neighboring cells. TJs are composed of at least three types of transmembrane protein -occludin, claudin and junctional adhesion molecules (JAMs)- and a cytoplasmic 'plaque' consisting of many different proteins that form large complexes. These are proposed to be involved in junction assembly, barrier regulation, cell polarity, gene transcription, and other pathways.

Interactions and regulation (reference wiring, genes placed by orthology)
* CLDN17 group (CLDN17, CLDN18, CLDN10, CLDN11, CLDN34, CLDN12, CLDN14, CLDN19, CLDN20, CLDN16, CLDN1, CLDN2, CLDN23, CLDN3, CLDN4, 102086565 [CLDN], 102088362 [CLDN], 102094390 [CLDN], 102098979 [CLDN], 102098991 [CLDN]) binds CLDN17 group.
* OCLN binds OCLN.
* F11R/JAM2/JAM3 binds F11R/JAM2/JAM3.
* F11R binds F11R.

Genes
* 102086565: claudin-19 isoform X1 [K06087]
* 102088362: claudin-22 [K06087]
* CLDN17 (102090238): claudin-8 [K06087]
* CLDN18 (102090343): claudin-18 isoform X1 [K06087]
* CLDN10 (102090535): claudin-10 isoform X1 [K06087]
* CLDN11 (102091459): claudin-11 [K06087]
* CLDN34 (102092046): claudin-34 [K06087]
* CLDN12 (102093386): claudin-12 [K06087]
* CLDN14 (102094070): claudin-14 [K06087]
* CLDN19 (102094204): claudin-19 [K06087]
* 102094390: claudin-16 [K06087]
* CLDN20 (102096807): claudin-20 [K06087]
* CLDN16 (102097310): claudin-16 [K06087]
* CLDN1 (102097493): claudin-1 [K06087]
* CLDN2 (102097626): LOW QUALITY PROTEIN: claudin-2 [K06087]
* CLDN23 (102097808): claudin-23 [K06087]
* CLDN3 (102098148): claudin-3 [K06087]
* CLDN4 (102098325): claudin-4 [K06087]
* 102098979: claudin-8 [K06087]
* 102098991: claudin-9 [K06087]
* OCLN (102096634): occludin [K06088]
* F11R (102092780): junctional adhesion molecule [K06089]
* JAM2 (102091330): junctional adhesion molecule [K06735]
* JAM3 (102087291): LOW QUALITY PROTEIN: junctional adhesion molecule [K06785]
